1234680.3 (emmamglass/ProbioticsAndWomensHealth): Histidine metabolism
Organism: Streptococcus rubneri
5 reactions and 6 genes.
The model file names no subsystems; reactions are grouped by the subsystem or pathway that their identifiers have in BiGG, VMH, KEGG or MetaCyc, so a group may be only a fragment of its pathway.
Identifiers like scp:HMPREF0833_11149 are KEGG genes, often of other species, which seem to stand in for this genome's matching genes.

reaction | equation | compartment | EC | gene rule | PMID
5-Formiminotetrahydrofolate:L-glutamate N-formiminotransferase | 5-Formiminotetrahydrofolate + L-Glutamate <=> N-Formimino-L-glutamate + Tetrahydrofolate | cytosol | 2.1.2.5 | scp:HMPREF0833_11149 or acf:AciM339_1462 | -
N-Formimino-L-glutamate formiminohydrolase | Formamide + L-Glutamate => N-Formimino-L-glutamate + H2O | cytosol | 3.5.3.8 | ski:D7D50_05050 | -
4-imidazolone-5-propanoate amidohydrolase | 4-Imidazolone-5-propanoate + H2O => N-Formimino-L-glutamate | cytosol | 3.5.2.7 | sig:N596_05520 | -
4,5-Dihydro-4-oxo-5-imidazolepropanoate hydro-lyase | 4-Imidazolone-5-propanoate <=> Urocanate + H2O | cytosol | 4.2.1.49 | sig:N596_05525 | -
L-Histidine Ammonia-Lyase (Urocanate-Forming) | L-Histidine => Urocanate + NH3 | cytosol | 4.3.1.3 | sig:N596_05555 | -

Genes: scp:HMPREF0833_11149, acf:AciM339_1462, ski:D7D50_05050, sig:N596_05520, sig:N596_05525, sig:N596_05555